A KEGG organism pathway
Organism: Oceanispirochaeta crateris (Prokaryotes > Bacteria > Spirochaetota > Oceanispirochaeta)
The steps and any description are KEGG's general ones. This genome's genes are matched to them by orthology.

## Reactions
* Chloroacetic acid => Glycolate. Chloroacetic acid + H2O <=> Glycolate + Hydrochloric acid (R05287, EC 3.8.1.2). Catalysed by 2-haloacid dehalogenase: EXM22_13025.

The pathway described above: Chloroalkane and chloroalkene degradation - Oceanispirochaeta crateris
KEGG pathway ock00625
Class: Metabolism > Xenobiotics biodegradation and metabolism
